LNPK: predicted functional interactions
Reactome functional interaction network. Organism: Homo sapiens.

- LNPK has a predicted functional interaction (classifier score) with RAB3GAP1 (0.91), REEP5 (0.89), RTN3 (0.91), RTN4 (0.91), VAPA (0.91).